Histidine metabolism in Virgibacillus dokdonensis Marseille P2545
Subsystem of EMBL GEMs Virgibacillus dokdonensis Marseille P2545, a genome-scale metabolic model of Virgibacillus dokdonensis Marseille P2545. It holds 13 reactions and 15 genes.
The model file names no subsystems; reactions are grouped by the subsystem or pathway that their identifiers have in BiGG, VMH, KEGG or MetaCyc, so a group may be only a fragment of its pathway.

- 1-(5-Phosphoribosyl)-5-[(5-phosphoribosylamino)methylideneamino]imidazole-4-carboxamide <=> 5-[(5-phospho-1-deoxyribulos-1-ylamino)methylideneamino]-1-(5-phosphoribosyl)imidazole-4-carboxamide in the cytosol. 1-(5-phosphoribosyl)-5-[(5-phosphoribosylamino)methylideneamino)imidazole-4-carboxamide isomerase (EC 5.3.1.16), encoded by WP_077706135.1.
- L-Glutamine + 5-[(5-phospho-1-deoxyribulos-1-ylamino)methylideneamino]-1-(5-phosphoribosyl)imidazole-4-carboxamide => 5-Amino-1-(5-Phospho-D-ribosyl)imidazole-4-carboxamide + D-erythro-1-(Imidazol-4-yl)glycerol 3-phosphate + L-Glutamate + H+ in the cytosol. Imidazole-glycerol-3-phosphate synthase (EC 4.1.3.-), encoded by WP_077706136.1 or (WP_077706134.1 and WP_077706136.1).
- D-erythro-1-(Imidazol-4-yl)glycerol 3-phosphate => H2O + 3-(Imidazol-4-yl)-2-oxopropyl phosphate in the cytosol. Imidazoleglycerol-phosphate dehydratase (EC 4.2.1.19), encoded by WP_077706133.1.
- L-Glutamate + 3-(Imidazol-4-yl)-2-oxopropyl phosphate => 2-Oxoglutarate + L-Histidinol phosphate in the cytosol. Histidinol-phosphate transaminase (EC 2.6.1.9), encoded by WP_077706138.1.
- H2O + L-Histidinol phosphate => L-Histidinol + Phosphate in the cytosol. Histidinol-phosphatase (EC 3.1.3.15), encoded by WP_077702251.1 or WP_077706129.1.
- H2O + L-Histidinol + 2 Nicotinamide adenine dinucleotide => 3 H+ + L-Histidine + 2 Nicotinamide adenine dinucleotide - reduced in the cytosol. Histidinol dehydrogenase (EC 1.1.1.23), encoded by WP_077706132.1.
- L-Histidine => Ammonium + Urocanate in the cytosol. Histidase r (EC 4.3.1.3), encoded by WP_077702940.1.
- H2O + Urocanate => 4-Imidazolone-5-propanoate in the cytosol. Urocanase (EC 4.2.1.49), encoded by WP_077702936.1.
- H2O + 4-Imidazolone-5-propanoate => H+ + N-Formimidoyl-L-glutamate in the cytosol. Imidazolonepropionase (EC 3.5.2.7), encoded by WP_077702938.1.
- H+ + H2O + N-Formimidoyl-L-glutamate => L-Glutamate + Formamide in the cytosol. Formimidoylglutamase (EC 3.5.3.8), encoded by WP_077702937.1.
- ATP + Alpha-D-Ribose 5-phosphate <=> AMP + H+ + 5-Phospho-alpha-D-ribose 1-diphosphate in the cytosol. Phosphoribosylpyrophosphate synthetase (EC 2.7.6.1), encoded by WP_077701790.1.
- ATP + 5-Phospho-alpha-D-ribose 1-diphosphate => Diphosphate + 1-(5-Phosphoribosyl)-ATP in the cytosol. ATP phosphoribosyltransferase (EC 2.4.2.17), encoded by WP_077706131.1.
- H2O + 1-(5-Phosphoribosyl)-ATP => H+ + Diphosphate + 1-(5-Phosphoribosyl)-AMP in the cytosol. Phosphoribosyl-ATP pyrophosphatase (EC 3.6.1.31), encoded by WP_077706137.1.